7,8-dihydroneopterin triphosphate biosynthesis in Alectoria fallacina

Class: Cofactor biosynthesis. Proteins placed by automatic annotation (unreviewed entries).

Other members. Genes: GCH1 (ALECFALPRED_009399, A0A8H3EX08), ALECFALPRED_009428 (A0A8H3J6Y7)
